One subsystem of EMBL GEMs Loktanella cinnabarina LL 001, a genome-scale metabolic model of Loktanella cinnabarina LL 001: 8 reactions and 10 genes.
The model file names no subsystems; reactions are grouped by the subsystem or pathway that their identifiers have in BiGG, VMH, KEGG or MetaCyc, so a group may be only a fragment of its pathway.

1. Cysteine synthase  Thiosulfate, EC 2.5.1.47, 2.5.1.49, 4.2.99.8
   O-Acetyl-L-serine + Reduced thioredoxin + Thiosulfate <-> Acetate + L-Cysteine + H+ + Sulfite + Oxidized thioredoxin  (cytosol)

2. Cysteine Desulfhydrase, EC 4.4.1.8
   L-Cysteine + H2O -> Hydrogen sulfide + Ammonium + Pyruvate  (cytosol)
   Genes: WP_021694378.1

3. Alanyl aminopeptidase (cys-gly), EC 3.4.13.18
   Cys-Gly + H2O -> L-Cysteine + Glycine  (cytosol)
   Genes: WP_021693227.1

4. Sulfate adenyltransferase, EC 2.7.7.4
   ATP + GTP + H2O + Sulfate -> Adenosine 5'-phosphosulfate + GDP + Phosphate + Diphosphate  (cytosol)
   Genes: WP_045320281.1

5. Adenylyl-sulfate kinase, EC 2.7.1.25
   Adenosine 5'-phosphosulfate + ATP -> ADP + H+ + 3'-Phosphoadenylyl sulfate  (cytosol)
   Genes: WP_081698543.1

6. Phosphoadenylyl-sulfate reductase (thioredoxin), EC 1.8.4.8
   3'-Phosphoadenylyl sulfate + Reduced thioredoxin -> 2 H+ + Adenosine 3',5'-bisphosphate + Sulfite + Oxidized thioredoxin  (cytosol)
   Genes: WP_021692292.1 or WP_021692545.1

7. 3',5'-bisphosphate nucleotidase, EC 3.1.3.7
   H2O + Adenosine 3',5'-bisphosphate -> AMP + Phosphate  (cytosol)
   Genes: WP_021692859.1 or WP_021694611.1 or WP_021695571.1

8. O-acetyl-L-serine sulfhydrylase, EC 2.5.1.47
   O-Acetyl-L-serine + Thiosulfate -> Acetate + S-Sulfo-L-cysteine  (cytosol)
   Genes: WP_021694168.1

Genes: WP_081698543.1, WP_021693227.1, WP_021692859.1, WP_021694611.1, WP_021695571.1, WP_021694378.1, WP_021692292.1, WP_021692545.1, WP_045320281.1, WP_021694168.1

Subsystem: Cysteine Metabolism